Organism: Jatropha curcas
Source: PlantRegMap
Method: promoter scan with the factor's binding motif, no further support

Genes with the motif in their promoter (1132):
Jcr4S00003.360 Jcr4S01283.30 Jcr4S15598.10 Jcr4S15358.10 Jcr4S00432.30 Jcr4S09831.40 Jcr4U31857.10 Jcr4S02211.30 Jcr4S11824.10 Jcr4S00983.50 Jcr4S00578.70 Jcr4S00804.60 Jcr4S18224.10 Jcr4S04201.10 Jcr4S00074.170 Jcr4S00995.20 Jcr4S03561.20 Jcr4S00021.90 Jcr4U35015.10 Jcr4S00470.80 Jcr4S01012.60 Jcr4S26247.20 Jcr4S00117.20 Jcr4S04112.10 Jcr4S13251.20
Jcr4S01302.50 Jcr4S14729.20 Jcr4S05630.10 Jcr4S00225.110 Jcr4S00037.110 Jcr4S11773.30 Jcr4S02823.30 Jcr4S02608.20 Jcr4S10075.20 Jcr4S03659.40 Jcr4S11786.10 Jcr4S26849.20 Jcr4S09765.20 Jcr4S05579.50 Jcr4S00003.30 Jcr4S00295.40 Jcr4S00249.10 Jcr4S02862.80 Jcr4S20903.10 Jcr4S01070.20 Jcr4S01117.20 Jcr4S10047.10 Jcr4S00326.80 Jcr4S10775.10 Jcr4S03152.20
Jcr4U37857.10 Jcr4S06650.10 Jcr4S00302.70 Jcr4S11517.20 Jcr4S23122.10 Jcr4U30038.20 Jcr4S07322.10 Jcr4S02781.40 Jcr4S03634.30 Jcr4S01233.20 Jcr4S00953.50 Jcr4S00216.80 Jcr4S01230.10 Jcr4S01283.20 Jcr4S04338.10 Jcr4S28665.20 Jcr4S00024.20 Jcr4S00024.150 Jcr4S06166.40 Jcr4S01991.10 Jcr4S20630.10 Jcr4S01430.30 Jcr4S15931.30 Jcr4S06699.10 Jcr4S15854.10
Jcr4S00207.50 Jcr4S06805.20 Jcr4S01288.30 Jcr4S02202.30 Jcr4S07432.30 Jcr4S02720.40 Jcr4S06658.30 Jcr4S00679.60 Jcr4S06263.20 Jcr4S02246.30 Jcr4S03417.40 Jcr4S08314.20 Jcr4S10696.10 Jcr4U36778.10 Jcr4S04821.10 Jcr4S20430.20 Jcr4S02977.10 Jcr4S09078.10 Jcr4S06887.10 Jcr4S08365.40 Jcr4S00241.60 Jcr4S13679.20 Jcr4S02864.30 Jcr4S02640.30 Jcr4S08496.20
Jcr4S16192.10 Jcr4S07713.10 Jcr4S11648.20 Jcr4S02294.10 Jcr4S02342.10 Jcr4S01666.70 Jcr4S02132.20 Jcr4S00781.30 Jcr4S10714.20 Jcr4S04640.10 Jcr4S03169.20 Jcr4S11623.30 Jcr4S07369.20 Jcr4U28966.20 Jcr4S01086.60 Jcr4S05510.10 Jcr4S00706.90 Jcr4S25125.10 Jcr4S07799.10 Jcr4S09247.30 Jcr4S04090.30 Jcr4S00365.40 Jcr4S00463.20 Jcr4S08567.10 Jcr4S03595.40
Jcr4S19713.30 Jcr4S00132.90 Jcr4S03194.10 Jcr4S01960.20 Jcr4S00335.90 Jcr4S01469.10 Jcr4S02649.40 Jcr4S00173.30 Jcr4S01561.30 Jcr4S24927.10 Jcr4S01467.20 Jcr4S03943.10 Jcr4S00620.20 Jcr4S22939.10 Jcr4S00730.90 Jcr4S21316.30 Jcr4S16036.20 Jcr4S12295.10 Jcr4S00453.70 Jcr4S06297.20 Jcr4S04508.10 Jcr4S02596.10 Jcr4S00036.140 Jcr4S00621.50 Jcr4S05714.20
Jcr4S00198.30 Jcr4S02588.10 Jcr4S00251.30 Jcr4S04868.20 Jcr4S02154.20 Jcr4S02872.20 Jcr4S01876.20 Jcr4S01982.30 Jcr4S11661.10 Jcr4S02370.50 Jcr4S04325.50 Jcr4S27326.10 Jcr4S01274.40 Jcr4S23182.10 Jcr4U33012.10 Jcr4S00300.100 Jcr4S26589.30 Jcr4S03823.50 Jcr4S03066.10 Jcr4S11569.20 Jcr4S02084.30 Jcr4S00320.90 Jcr4S06393.70 Jcr4S20050.10 Jcr4S04610.10
Jcr4S01218.40 Jcr4S09178.10 Jcr4S03953.40 Jcr4S12769.10 Jcr4S00199.90 Jcr4S01242.30 Jcr4S00651.60 Jcr4S03221.30 Jcr4S21085.10 Jcr4S17018.30 Jcr4S21431.10 Jcr4S05837.10 Jcr4S03201.20 Jcr4S00006.210 Jcr4S07015.40 Jcr4S01062.60 Jcr4S02131.40 Jcr4S08404.10 Jcr4S08151.10 Jcr4S08140.10 Jcr4S03203.50 Jcr4S01352.90 Jcr4S03269.10 Jcr4S02554.20 Jcr4S03224.50
Jcr4S00434.30 Jcr4S06717.20 Jcr4S12511.10 Jcr4S07789.20 Jcr4S05011.10 Jcr4S24770.10 Jcr4S15796.10 Jcr4S03193.50 Jcr4U30980.20 Jcr4S00380.60 Jcr4S05578.20 Jcr4S07259.50 Jcr4S00508.40 Jcr4S20128.20 Jcr4S03998.20 Jcr4S11071.40 Jcr4U33671.10 Jcr4S28228.10 Jcr4S05734.30 Jcr4S02319.30 Jcr4S07851.10 Jcr4S03760.10 Jcr4S03171.70 Jcr4S11838.10 Jcr4S01855.10
Jcr4S05131.10 Jcr4S10261.10 Jcr4S01215.90 Jcr4S28341.30 Jcr4S07516.10 Jcr4S08132.10 Jcr4S01994.50 Jcr4S01002.60 Jcr4S03141.30 Jcr4S01891.30 Jcr4S06450.20 Jcr4S01942.20 Jcr4S06187.10 Jcr4S00570.70 Jcr4S07031.20 Jcr4S01066.20 Jcr4S00223.20 Jcr4U32692.10 Jcr4S21290.30 Jcr4S00131.210 Jcr4S02576.30 Jcr4S01356.10 Jcr4S01503.50 Jcr4S00922.30 Jcr4S00002.360
Jcr4S00003.80 Jcr4S00468.110 Jcr4S02392.10 Jcr4S01014.80 Jcr4S00084.140 Jcr4S00447.30 Jcr4S05961.30 Jcr4S00329.120 Jcr4S06150.20 Jcr4S05675.10 Jcr4S05228.10 Jcr4S03424.10 Jcr4S27600.10 Jcr4S01792.60 Jcr4S00238.40 Jcr4S01077.20 Jcr4S01732.120 Jcr4S17005.20 Jcr4S01376.40 Jcr4S02206.40 Jcr4S00150.60 Jcr4S14105.10 Jcr4S03081.50 Jcr4S10261.20 Jcr4S00097.80
Jcr4S02245.40 Jcr4S00749.20 Jcr4U34847.10 Jcr4S06257.10 Jcr4U30034.10 Jcr4U35564.10 Jcr4S12949.20 Jcr4S24111.10 Jcr4S00017.250 Jcr4S00514.40 Jcr4S07004.10 Jcr4S00367.40 Jcr4S00353.40 Jcr4S03932.40 Jcr4S07768.10 Jcr4S02940.10 Jcr4S22740.10 Jcr4S00007.50 Jcr4S00904.90 Jcr4S04917.20 Jcr4S00587.110 Jcr4S00795.20 Jcr4S00672.20 Jcr4S28236.10 Jcr4S07938.10
Jcr4S04075.10 Jcr4S00439.40 Jcr4S02867.20 Jcr4S01629.50 Jcr4S11935.10 Jcr4S01946.10 Jcr4S02135.40 Jcr4S00375.40 Jcr4S01772.20 Jcr4S06424.10 Jcr4S00174.50 Jcr4S03527.10 Jcr4S06777.10 Jcr4S04638.20 Jcr4S00605.60 Jcr4S00760.70 Jcr4S12825.10 Jcr4U29430.30 Jcr4S02863.10 Jcr4S00357.40 Jcr4S02719.10 Jcr4S05010.10 Jcr4S08173.10 Jcr4S02883.40 Jcr4S18777.10
Jcr4S06951.30 Jcr4S08519.10 Jcr4S00173.110 Jcr4S00433.40 Jcr4S08285.20 Jcr4S00779.70 Jcr4S08325.10 Jcr4S28244.20 Jcr4S21964.10 Jcr4S14599.10 Jcr4S00394.10 Jcr4S11531.10 Jcr4S16251.20 Jcr4U31232.20 Jcr4S15937.40 Jcr4U31096.20 Jcr4S00115.180 Jcr4S13134.50 Jcr4S11559.20 Jcr4S00279.140 Jcr4U33708.10 Jcr4S07167.10 Jcr4S24329.10 Jcr4S11852.10 Jcr4S00326.100
Jcr4S07386.20 Jcr4S22870.20 Jcr4S00562.30 Jcr4S19834.10 Jcr4U32696.20 Jcr4S12284.20 Jcr4S07264.30 Jcr4S13806.10 Jcr4S01352.40 Jcr4S00927.10 Jcr4S00928.20 Jcr4U39085.10 Jcr4S00295.120 Jcr4S09914.20 Jcr4S02325.50 Jcr4S03190.60 Jcr4S00683.10 Jcr4S28565.20 Jcr4S04115.40 Jcr4S03705.20 Jcr4S01766.40 Jcr4S21059.10 Jcr4S13646.10 Jcr4S00628.110 Jcr4S13375.20
Jcr4U31107.30 Jcr4S07003.20 Jcr4S07347.10 Jcr4S05628.30 Jcr4S00508.120 Jcr4S00729.30 Jcr4S20901.10 Jcr4S02901.10 Jcr4S01692.30 Jcr4S13163.50 Jcr4S00631.50 Jcr4S05775.30 Jcr4S02519.10 Jcr4S07756.10 Jcr4S03898.10 Jcr4S00781.40 Jcr4S01456.40 Jcr4S03552.40 Jcr4S17593.10 Jcr4S01286.50 Jcr4S09767.20 Jcr4S00002.410 Jcr4S05777.20 Jcr4S02331.10 Jcr4S05132.20
Jcr4U30370.10 Jcr4S08536.20 Jcr4S05489.40 Jcr4S02862.10 Jcr4S26973.10 Jcr4S20045.30 Jcr4U31219.10 Jcr4S25671.10 Jcr4S00126.160 Jcr4S06090.10 Jcr4S10113.10 Jcr4S12347.10 Jcr4S27135.10 Jcr4S00208.150 Jcr4S01056.20 Jcr4S09905.20 Jcr4S15391.10 Jcr4S04088.10 Jcr4S00455.30 Jcr4S03925.40 Jcr4S02159.40 Jcr4S02279.30 Jcr4S19450.10 Jcr4S02636.30 Jcr4S05103.20
Jcr4S01654.10 Jcr4S04310.60 Jcr4S00004.110 Jcr4S01518.40 Jcr4S02826.30 Jcr4S10854.10 Jcr4U31125.10 Jcr4S00284.10 Jcr4S19598.20 Jcr4S26546.20 Jcr4S03362.10 Jcr4S05412.20 Jcr4S14206.10 Jcr4S00916.80 Jcr4S03701.30 Jcr4U37958.30 Jcr4S00099.40 Jcr4S03746.20 Jcr4S02270.40 Jcr4S00177.100 Jcr4S00249.140 Jcr4S11972.10 Jcr4S07734.10 Jcr4S01003.30 Jcr4S02760.20
Jcr4S04342.30 Jcr4S02284.10 Jcr4S04696.10 Jcr4S01020.10 Jcr4S00763.40 Jcr4S00314.40 Jcr4S04536.20 Jcr4S02425.10 Jcr4S01038.10 Jcr4S08894.10 Jcr4S07192.10 Jcr4S04209.10 Jcr4S02612.20 Jcr4S13030.10 Jcr4U35191.10 Jcr4S08683.20 Jcr4S10293.20 Jcr4S10508.20 Jcr4S03334.20 Jcr4S02596.30 Jcr4S03608.10 Jcr4S07338.20 Jcr4S02553.10 Jcr4S01856.10 Jcr4S00546.10
Jcr4S02843.60 Jcr4S00352.30 Jcr4S00188.20 Jcr4S22045.20 Jcr4S04327.30 Jcr4S27585.10 Jcr4S19399.10 Jcr4S02120.30 Jcr4S00668.30 Jcr4S06838.20 Jcr4U35247.10 Jcr4S02273.30 Jcr4S00646.10 Jcr4U31096.30 Jcr4S11669.10 Jcr4S00646.40 Jcr4S05593.30 Jcr4S00081.40 Jcr4S00576.40 Jcr4S26875.10 Jcr4S00005.300 Jcr4S11360.10 Jcr4U31947.20 Jcr4S26106.10 Jcr4U36100.10
Jcr4S09153.30 Jcr4S00114.150 Jcr4S03929.30 Jcr4S01857.30 Jcr4S18111.10 Jcr4S03734.20 Jcr4S04263.40 Jcr4S05019.50 Jcr4S00549.20 Jcr4S00686.100 Jcr4S01215.150 Jcr4S11039.10 Jcr4S01646.30 Jcr4S00049.80 Jcr4S00421.20 Jcr4S01332.10 Jcr4S16938.10 Jcr4S05856.10 Jcr4S06327.10 Jcr4S07134.30 Jcr4S00434.20 Jcr4S09622.20 Jcr4S00360.50 Jcr4S00007.410 Jcr4S00080.130
Jcr4S03464.30 Jcr4S00077.70 Jcr4S00199.80 Jcr4S16887.10 Jcr4S19284.10 Jcr4S06219.30 Jcr4S05038.30 Jcr4S11790.10 Jcr4S16350.10 Jcr4S04031.30 Jcr4S16568.10 Jcr4S06643.10 Jcr4S16479.20 Jcr4S11029.30 Jcr4S05419.30 Jcr4S02081.60 Jcr4S01390.10 Jcr4S20006.10 Jcr4S03546.10 Jcr4S01434.10 Jcr4S26678.10 Jcr4S13297.30 Jcr4S02886.40 Jcr4S00440.30 Jcr4S11718.10
Jcr4S06450.10 Jcr4S28606.10 Jcr4S01480.60 Jcr4S16855.10 Jcr4S00697.10 Jcr4S06256.20 Jcr4S15477.10 Jcr4S00007.60 Jcr4S00066.150 Jcr4S14039.10 Jcr4S02810.20 Jcr4S09096.10 Jcr4S02673.10 Jcr4S03974.10 Jcr4S04408.20 Jcr4S19711.10 Jcr4S02546.10 Jcr4U29446.10 Jcr4S04236.20 Jcr4S15435.10 Jcr4S05474.10 Jcr4S01089.30 Jcr4S27075.40 Jcr4S00037.40 Jcr4S01840.10
Jcr4S04146.20 Jcr4S01104.130 Jcr4S04750.50 Jcr4S03289.70 Jcr4U35087.10 Jcr4S02670.10 Jcr4S06491.20 Jcr4S00154.20 Jcr4S00616.60 Jcr4S26887.10 Jcr4S00241.40 Jcr4S22855.10 Jcr4S01765.50 Jcr4S00514.90 Jcr4S01921.60 Jcr4S00494.10 Jcr4S21217.10 Jcr4S00494.50 Jcr4S03480.10 Jcr4S00051.50 Jcr4S25989.10 Jcr4S13022.20 Jcr4S08555.10 Jcr4U29226.30 Jcr4S20581.10
Jcr4U29394.10 Jcr4S00083.170 Jcr4S00225.70 Jcr4S02815.20 Jcr4S04656.20 Jcr4S06745.10 Jcr4S00045.210 Jcr4S00376.80 Jcr4U29452.10 Jcr4S07629.20 Jcr4S05547.20 Jcr4S00966.30 Jcr4S00045.60 Jcr4S05811.50 Jcr4U29769.10 Jcr4S09803.40 Jcr4S15048.10 Jcr4S00017.150 Jcr4S01167.30 Jcr4S00333.30 Jcr4S13785.30 Jcr4S08359.10 Jcr4U34299.10 Jcr4S01993.20 Jcr4S05579.40
Jcr4S07849.40 Jcr4S28474.10 Jcr4S05360.20 Jcr4S04245.10 Jcr4S00537.30 Jcr4S28397.10 Jcr4S14828.10 Jcr4S09758.20 Jcr4S00664.20 Jcr4S26815.30 Jcr4S07363.20 Jcr4S07147.20 Jcr4S09532.20 Jcr4S03060.60 Jcr4S03683.20 Jcr4S04732.50 Jcr4S02781.50 Jcr4S08167.20 Jcr4S00520.90 Jcr4S19879.10 Jcr4S03438.50 Jcr4S00008.30 Jcr4S00355.80 Jcr4S07756.20 Jcr4S00275.30
Jcr4U35888.10 Jcr4U29394.20 Jcr4S00785.90 Jcr4S01613.80 Jcr4S00064.90 Jcr4S05709.10 Jcr4S04631.10 Jcr4S00307.30 Jcr4S11337.20 Jcr4S04676.20 Jcr4S27310.20 Jcr4S00969.30 Jcr4S00785.100 Jcr4S01124.60 Jcr4S04462.60 Jcr4S00002.390 Jcr4S01906.70 Jcr4S08335.20 Jcr4S08259.10 Jcr4S07330.30 Jcr4S09496.10 Jcr4S05189.20 Jcr4S02128.20 Jcr4S03174.20 Jcr4S01326.20
Jcr4S00456.140 Jcr4S04576.20 Jcr4S00008.10 Jcr4S22273.10 Jcr4S00034.220 Jcr4S02135.10 Jcr4S00282.40 Jcr4S16770.20 Jcr4S21378.20 Jcr4S11344.20 Jcr4S01822.20 Jcr4S06566.30 Jcr4S04209.20 Jcr4S18564.10 Jcr4S00008.440 Jcr4S12778.10 Jcr4S06090.20 Jcr4S06452.40 Jcr4S28392.10 Jcr4S07428.20 Jcr4U36972.10 Jcr4S10507.10 Jcr4S03691.50 Jcr4S00288.50 Jcr4S02942.50
Jcr4S02466.40 Jcr4S16000.10 Jcr4U37924.10 Jcr4S01324.20 Jcr4S00446.30 Jcr4S05066.20 Jcr4S09172.10 Jcr4S01602.30 Jcr4S20303.10 Jcr4S04097.60 Jcr4S23933.10 Jcr4U30642.10 Jcr4S06478.20 Jcr4S00051.100 Jcr4U33580.10 Jcr4S15773.10 Jcr4S07683.10 Jcr4S02919.10 Jcr4S03692.30 Jcr4S16881.20 Jcr4S01290.70 Jcr4S00708.10 Jcr4S04784.20 Jcr4S00738.40 Jcr4S01702.30
Jcr4S05248.20 Jcr4S08854.20 Jcr4S08408.10 Jcr4S27476.10 Jcr4S12783.30 Jcr4S00141.20 Jcr4U33337.10 Jcr4S06527.10 Jcr4S04318.20 Jcr4S05150.30 Jcr4S03762.30 Jcr4S00004.30 Jcr4U32718.10 Jcr4S10778.40 Jcr4U33517.10 Jcr4S01003.50 Jcr4S21738.20 Jcr4S00828.70 Jcr4S10705.10 Jcr4S01757.50 Jcr4S03635.50 Jcr4S00629.60 Jcr4S22961.10 Jcr4S00495.60 Jcr4U32707.10
Jcr4S10926.10 Jcr4S02125.60 Jcr4S26081.10 Jcr4U31305.10 Jcr4U34729.10 Jcr4S05621.30 Jcr4S00025.40 Jcr4S02521.40 Jcr4S02362.70 Jcr4S00296.150 Jcr4S26227.10 Jcr4S02255.10 Jcr4S03200.30 Jcr4S05945.20 Jcr4S02816.10 Jcr4S00911.40 Jcr4S26678.20 Jcr4S04521.20 Jcr4S05032.10 Jcr4S02466.60 Jcr4S16142.10 Jcr4S02583.30 Jcr4S01020.20 Jcr4S00108.240 Jcr4S25227.20
Jcr4S16570.10 Jcr4S00109.100 Jcr4S10574.10 Jcr4S21142.20 Jcr4S00535.50 Jcr4S00028.50 Jcr4S03520.20 Jcr4S01118.40 Jcr4S23710.10 Jcr4S11677.10 Jcr4S00173.60 Jcr4S12254.10 Jcr4S09247.20 Jcr4S02168.20 Jcr4S09603.10 Jcr4S02478.30 Jcr4S01828.50 Jcr4S00816.20 Jcr4S04942.30 Jcr4S02243.10 Jcr4S00647.30 Jcr4S01766.20 Jcr4S20992.10 Jcr4S08484.30 Jcr4S00422.10
Jcr4S06913.30 Jcr4S09857.50 Jcr4S01394.40 Jcr4S03822.20 Jcr4S25315.10 Jcr4S25854.30 Jcr4S00563.60 Jcr4S06295.30 Jcr4S11269.10 Jcr4S26137.10 Jcr4S17027.10 Jcr4S09103.40 Jcr4S22547.10 Jcr4S03697.40 Jcr4U38995.10 Jcr4S12949.10 Jcr4S00273.80 Jcr4S03391.50 Jcr4S09362.20 Jcr4S08984.10 Jcr4S00085.10 Jcr4S02671.10 Jcr4S00778.60 Jcr4S04633.30 Jcr4S08604.40
Jcr4U36136.10 Jcr4S24389.10 Jcr4U31633.10 Jcr4U32032.10 Jcr4S00025.220 Jcr4S04018.20 Jcr4S05471.70 Jcr4S14903.10 Jcr4S01076.10 Jcr4S03074.20 Jcr4S00433.130 Jcr4S00238.30 Jcr4U31341.10 Jcr4U36904.10 Jcr4S03541.10 Jcr4S01179.40 Jcr4S01653.60 Jcr4S16844.10 Jcr4S10244.10 Jcr4S01446.30 Jcr4S08446.20 Jcr4S00298.30 Jcr4S07264.40 Jcr4S00226.40 Jcr4S06788.20
Jcr4S11548.20 Jcr4S00003.60 Jcr4S00351.20 Jcr4S00082.100 Jcr4S03179.40 Jcr4S02021.30 Jcr4S02568.30 Jcr4S13174.20 Jcr4S20825.30 Jcr4S07206.10 Jcr4S14375.40 Jcr4S00002.290 Jcr4S07544.10 Jcr4S01295.80 Jcr4S07085.10 Jcr4S13756.20 Jcr4S02362.100 Jcr4S16648.20 Jcr4S20386.10 Jcr4S07454.10 Jcr4U33632.10 Jcr4S04945.40 Jcr4S05238.30 Jcr4S13222.20 Jcr4S03281.10
Jcr4S05874.30 Jcr4S16283.10 Jcr4S01102.70 Jcr4S02604.50 Jcr4S26206.10 Jcr4S01930.20 Jcr4S10672.20 Jcr4S08028.10 Jcr4S01496.20 Jcr4S26395.20 Jcr4S27005.10 Jcr4S00159.30 Jcr4S08998.30 Jcr4S03025.30 Jcr4S00784.60 Jcr4S02367.30 Jcr4S16208.20 Jcr4S01386.70 Jcr4S01712.20 Jcr4S03232.30 Jcr4S08643.10 Jcr4S03952.30 Jcr4S05548.10 Jcr4S05454.20 Jcr4S05009.10
Jcr4S00011.170 Jcr4S17736.10 Jcr4S15022.10 Jcr4S03910.20 Jcr4S04071.40 Jcr4S02444.20 Jcr4S01290.20 Jcr4S03060.50 Jcr4S08062.40 Jcr4S03642.10 Jcr4S08612.10 Jcr4S01199.50 Jcr4S08963.40 Jcr4S13927.10 Jcr4S12822.10 Jcr4U31374.10 Jcr4S02883.10 Jcr4S08468.20 Jcr4S00476.20 Jcr4S12436.10 Jcr4S03057.30 Jcr4S00008.380 Jcr4S07992.10 Jcr4S00283.10 Jcr4S02869.80
Jcr4S00241.100 Jcr4S03874.50 Jcr4S09271.20 Jcr4S14721.10 Jcr4S05723.10 Jcr4U36844.10 Jcr4S02762.20 Jcr4S09261.20 Jcr4S06167.30 Jcr4S03416.30 Jcr4S07530.10 Jcr4S08854.10 Jcr4S00353.30 Jcr4S23986.10 Jcr4S05431.10 Jcr4S00838.50 Jcr4S04488.50 Jcr4S06839.10 Jcr4S01420.80 Jcr4S08966.10 Jcr4S05578.10 Jcr4S15020.10 Jcr4S00433.160 Jcr4S03726.10 Jcr4S00580.50
Jcr4S12554.20 Jcr4S03821.40 Jcr4S00156.110 Jcr4S07572.10 Jcr4S05817.20 Jcr4S00061.50 Jcr4S03309.20 Jcr4S07529.10 Jcr4S13964.10 Jcr4S22466.10 Jcr4S01434.30 Jcr4U39138.10 Jcr4S27371.10 Jcr4S00025.50 Jcr4S18452.10 Jcr4S00232.150 Jcr4S00453.50 Jcr4S10880.10 Jcr4S03176.30 Jcr4S24710.10 Jcr4S12820.20 Jcr4S04723.20 Jcr4S08636.10 Jcr4S01033.30 Jcr4S00022.300
Jcr4S00832.20 Jcr4S03179.20 Jcr4S00609.70 Jcr4U30341.10 Jcr4S10705.20 Jcr4S04488.60 Jcr4S02037.10 Jcr4S06448.20 Jcr4S00866.100 Jcr4S04633.40 Jcr4S00794.60 Jcr4S04497.20 Jcr4S05281.20 Jcr4S00035.150 Jcr4S00022.240 Jcr4S08275.50 Jcr4S01415.20 Jcr4S04648.20 Jcr4S07198.20 Jcr4S00252.60 Jcr4S01552.40 Jcr4S07809.20 Jcr4S00028.70 Jcr4S20682.40 Jcr4S11444.10
Jcr4S00358.50 Jcr4S07439.10 Jcr4S07945.20 Jcr4S01986.20 Jcr4S00410.60 Jcr4S17827.10 Jcr4S00074.10 Jcr4S03210.20 Jcr4S21901.10 Jcr4S08021.10 Jcr4S00225.120 Jcr4S00240.150 Jcr4S00582.50 Jcr4S08169.10 Jcr4S00402.80 Jcr4S07896.50 Jcr4S00385.60 Jcr4S03980.10 Jcr4S00460.100 Jcr4S00646.110 Jcr4S01598.90 Jcr4S00365.20 Jcr4S27181.20 Jcr4S14369.40 Jcr4S11773.20
Jcr4S05248.10 Jcr4S00103.60 Jcr4S24805.10 Jcr4S03944.40 Jcr4S00715.30 Jcr4S08366.30 Jcr4S00610.30 Jcr4S24374.10 Jcr4S00011.210 Jcr4S03328.10 Jcr4S01772.120 Jcr4S07197.30 Jcr4S25625.20 Jcr4S00019.10 Jcr4S02820.20 Jcr4S24847.10 Jcr4S00470.30 Jcr4S01936.20 Jcr4S08135.20 Jcr4S00738.50 Jcr4S01415.30 Jcr4S19492.10 Jcr4S05911.20 Jcr4S12169.10 Jcr4S09208.10
Jcr4S28127.20 Jcr4S08999.20 Jcr4S01964.30 Jcr4S00033.260 Jcr4S06543.10 Jcr4S01749.50 Jcr4S10898.20 Jcr4S00391.50 Jcr4U31874.10 Jcr4S04698.10 Jcr4S07347.60 Jcr4U35391.10 Jcr4U35819.10 Jcr4S26735.10 Jcr4S10783.10 Jcr4S00476.10 Jcr4S00138.40 Jcr4S04506.40 Jcr4S05538.40 Jcr4S03486.30 Jcr4S09944.10 Jcr4S00775.30 Jcr4S24784.10 Jcr4S04437.40 Jcr4S08941.10
Jcr4S08099.10 Jcr4S11813.20 Jcr4S02734.10 Jcr4S13804.10 Jcr4S01395.10 Jcr4S04489.10 Jcr4S01904.50 Jcr4S01944.80 Jcr4S00189.30 Jcr4S08135.10 Jcr4S15735.10 Jcr4S02387.20 Jcr4S01649.20 Jcr4S00983.60 Jcr4S01272.110 Jcr4S00233.60 Jcr4U29384.10 Jcr4S08960.10 Jcr4S06184.10 Jcr4S05011.20 Jcr4S11114.20 Jcr4S01426.80 Jcr4S07854.60 Jcr4S16791.30 Jcr4S11621.30
Jcr4S28473.10 Jcr4S12781.10 Jcr4S00408.10 Jcr4S14958.10 Jcr4S00092.40 Jcr4S01793.10 Jcr4S24571.10 Jcr4U31600.10 Jcr4S04245.40 Jcr4S01480.70 Jcr4S02687.20 Jcr4S01232.60 Jcr4S15225.20 Jcr4S12978.20 Jcr4S03885.80 Jcr4S00468.10 Jcr4S17664.20 Jcr4S19960.10 Jcr4S04689.10 Jcr4S01477.30 Jcr4S00295.80 Jcr4S03468.60 Jcr4S00003.350 Jcr4U29024.20 Jcr4S03951.20
Jcr4S03565.10 Jcr4S09573.10 Jcr4S00022.270 Jcr4S02243.40 Jcr4S00089.60 Jcr4S03053.30 Jcr4S01764.20

Regulon: Jcr4S01525.20 targets
